Histidine metabolism in Ottowia sp. oral taxon 894
Subsystem of KBase model GCF_001262075.1, a genome-scale metabolic model of Ottowia sp. oral taxon 894. It holds 10 reactions and 10 genes.
The model file names no subsystems; reactions are grouped by the subsystem or pathway that their identifiers have in BiGG, VMH, KEGG or MetaCyc, so a group may be only a fragment of its pathway.

- 2-Oxoglutarate + L-histidinol-phosphate ⇌ L-Glutamate + imidazole acetol-phosphate in the cytosol. 5-Amino-2-oxopentanoate:2-oxoglutarate aminotransferase (EC 2.6.1.9), encoded by ADJ79_RS02410. KEGG R03243.
- ATP + PRPP → PPi + H+ + Phosphoribosyl-ATP in the cytosol. 1-(5-phospho-D-ribosyl)-ATP:diphosphate phospho-alpha-D-ribosyl-transferase (EC 2.4.2.17), encoded by ADJ79_RS05700 or ADJ79_RS00995. KEGG R01071.
- H2O + Phosphoribosyl-ATP → PPi + 2 H+ + Phosphoribosyl-AMP in the cytosol. Phosphoribosyl-ATP pyrophosphohydrolase (EC 3.6.1.31), encoded by ADJ79_RS05705 and ADJ79_RS05710. KEGG R04035.
- H2O + Phosphoribosyl-AMP ⇌ phosphoribosylformiminoaicar-phosphate in the cytosol. 1-(5-phospho-D-ribosyl)-AMP 1,6-hydrolase (EC 3.5.4.19), encoded by ADJ79_RS05705 and ADJ79_RS05710. KEGG R04037.
- H+ + phosphoribosylformiminoaicar-phosphate ⇌ phosphoribulosylformimino-AICAR-phosphate in the cytosol. N-(5'-Phospho-D-ribosylformimino)-5-amino-1- (5''-phospho-D-ribosyl)-4-imidazolecarboxamide ketol-isomerase (EC 5.3.1.16), encoded by ADJ79_RS02375. KEGG R04640.
- L-Glutamine + phosphoribulosylformimino-AICAR-phosphate → L-Glutamate + 2 H+ + D-erythro-imidazol-glycerol-phosphate + AICAR in the cytosol. Imidazole-glycerol-3-phosphate synthase (EC 2.4.2.-, 4.1.3.-, 4.3.2.10), encoded by ADJ79_RS05940 and ADJ79_RS02385. KEGG R04558.
- D-erythro-imidazol-glycerol-phosphate → H2O + imidazole acetol-phosphate in the cytosol. D-erythro-1-(Imidazol-4-yl)glycerol 3-phosphate hydro-lyase (EC 4.2.1.19), encoded by ADJ79_RS02400. KEGG R03457.
- H2O + L-histidinol-phosphate → Phosphate + L-Histidinol in the cytosol. L-Histidinol-phosphate phosphohydrolase (EC 3.1.3.15), no gene assigned. KEGG R03013.
- NAD + L-Histidinol ⇌ NADH + H+ + L-Histidinal in the cytosol. L-Histidinol:NAD+ oxidoreductase (EC 1.1.1.23), encoded by ADJ79_RS05350. KEGG R03012.
- H2O + NAD + L-Histidinal → NADH + 2 H+ + L-Histidine in the cytosol. L-Histidinal:NAD+ oxidoreductase (EC 1.1.1.23), encoded by ADJ79_RS05350. KEGG R01163.